(R)-pantothenate biosynthesis in Caldimonas thermodepolymerans

Class: Cofactor biosynthesis. Proteins placed by automatic annotation (unreviewed entries).

Sub-pathway: (R)-pantoate from 3-methyl-2-oxobutanoate
Step 1 of 2: 3-methyl-2-oxobutanoate hydroxymethyltransferase (EC 2.1.2.11). Genes: panB (C1702_01530, A0A2S5T9R2)
  (6R)-5,10-methylene-5,6,7,8-tetrahydrofolate + 3-methyl-2-oxobutanoate + H2O = 2-dehydropantoate + (6S)-5,6,7,8-tetrahydrofolate [RHEA:11824]
Step 2 of 2: 2-dehydropantoate 2-reductase (EC 1.1.1.169). Genes: C1702_12345 (A0A2S5T2U3), C1702_12155 (A0A2S5T381)
  (R)-pantoate + NADP(+) = 2-dehydropantoate + NADPH + H(+) [RHEA:16233]

Sub-pathway: beta-alanine from L-aspartate
Step 1 of 1: aspartate 1-decarboxylase (EC 4.1.1.11). Genes: panD (C1702_09430, A0A2S5T4Z2)
  L-aspartate + H(+) = beta-alanine + CO2 [RHEA:19497]

Sub-pathway: (R)-pantothenate from (R)-pantoate and beta-alanine
Step 1 of 1: pantoate--beta-alanine ligase (AMP-forming) (EC 6.3.2.1). Genes: panC (C1702_01535, A0A2S5T9L7)
  (R)-pantoate + beta-alanine + ATP = (R)-pantothenate + AMP + diphosphate + H(+) [RHEA:10912]
